Carbon fixation in photosynthetic organisms - Buchnera aphidicola F009 (Myzus persicae)
KEGG pathway bapf00710
Organism: Buchnera aphidicola F009 (Myzus persicae) (Prokaryotes > Bacteria > Enterobacteria > Buchnera)
Genes are placed on KEGG's reference pathway by orthology. The organism may not use every step.
Class: Metabolism > Energy metabolism

## Reductive pentose phosphate cycle (Calvin cycle) (module M00165, partly present)
1) CO2 + D-Ribulose 1,5-bisphosphate => 3-Phospho-D-glycerate. Reaction R00024. No gene is listed for this step.
2) 3-Phospho-D-glycerate => 3-Phospho-D-glyceroyl phosphate. ATP + 3-Phospho-D-glycerate <=> ADP + 3-Phospho-D-glyceroyl phosphate (R01512, EC 2.7.2.3). Catalysed by phosphoglycerate kinase: pgk (BUMPF009_CDS00149).
3) 3-Phospho-D-glyceroyl phosphate => D-Glyceraldehyde 3-phosphate. D-Glyceraldehyde 3-phosphate + Orthophosphate + NAD+ <=> 3-Phospho-D-glyceroyl phosphate + NADH + H+ (R01061, EC 1.2.1.12). Catalysed by glyceraldehyde 3-phosphate dehydrogenase (phosphorylating): gapa (BUMPF009_CDS00299).
4) D-Glyceraldehyde 3-phosphate <=> Glycerone phosphate (R01015, EC 5.3.1.1). Catalysed by triosephosphate isomerase (TIM): tpia (BUMPF009_CDS00289).
5) D-Glyceraldehyde 3-phosphate + Glycerone phosphate => D-Fructose 1,6-bisphosphate. D-Fructose 1,6-bisphosphate <=> Glycerone phosphate + D-Glyceraldehyde 3-phosphate (R01068, EC 4.1.2.13). Catalysed by fructose-bisphosphate aldolase, class II: fba (BUMPF009_CDS00148).
6) D-Fructose 1,6-bisphosphate => D-Fructose 6-phosphate. Reaction R00762. No gene is listed for this step.
7) D-Fructose 6-phosphate + D-Glyceraldehyde 3-phosphate <=> D-Erythrose 4-phosphate + D-Xylulose 5-phosphate (R01067, EC 2.2.1.1). Catalysed by transketolase: tktb (BUMPF009_CDS00501).
8) D-Erythrose 4-phosphate + Glycerone phosphate => Sedoheptulose 1,7-bisphosphate. Sedoheptulose 1,7-bisphosphate <=> Glycerone phosphate + D-Erythrose 4-phosphate (R01829, EC 4.1.2.13). Catalysed by fructose-bisphosphate aldolase, class II: fba.
9) From the product of step 7: D-Erythrose 4-phosphate + D-Fructose 6-phosphate => Sedoheptulose 7-phosphate + D-Glyceraldehyde 3-phosphate. Sedoheptulose 7-phosphate + D-Glyceraldehyde 3-phosphate <=> D-Erythrose 4-phosphate + D-Fructose 6-phosphate (R08575, EC 2.2.1.2). Catalysed by transaldolase: tala (BUMPF009_CDS00502).
10) From the product of step 8: Sedoheptulose 1,7-bisphosphate => Sedoheptulose 7-phosphate. Reaction R01845. No gene is listed for this step.
11) Sedoheptulose 7-phosphate + D-Glyceraldehyde 3-phosphate <=> D-Ribose 5-phosphate + D-Xylulose 5-phosphate (R01641, EC 2.2.1.1). Catalysed by transketolase: tktb.
12) D-Ribose 5-phosphate <=> D-Ribulose 5-phosphate (R01056, EC 5.3.1.6). Catalysed by ribose 5-phosphate isomerase A: rpia (BUMPF009_CDS00187).
13) From the product of step 11: D-Xylulose 5-phosphate => D-Ribulose 5-phosphate. D-Ribulose 5-phosphate <=> D-Xylulose 5-phosphate (R01529, EC 5.1.3.1). Catalysed by ribulose-phosphate 3-epimerase: rpe (BUMPF009_CDS00066).
14) D-Ribulose 5-phosphate => D-Ribulose 1,5-bisphosphate. Reaction R01523. No gene is listed for this step.
